Phenylpropanoid biosynthesis, initial reactions

Organism: Arabidopsis thaliana
Source: Plant Reactome R-ATH-1119582; GO: coumarin biosynthetic process (GO:0009805)

Inferred computationally, by protein orthology, from the curated rice pathway; names of forms and residue numbers follow that pathway's proteins.

Part of: Secondary metabolism

Steps in order:

1. Phenylalanine ammonia-lyase
Inputs: L-Phe
Outputs: NH3 + trans-cinnamate
Takes place in: cytosol
Catalysed by: Homologues of phenylalanine ammonia-lyase (LOC_OS04G43760.1), phenylalanine ammonia-lyase activity (EC 4.3.1.24)
Where:
  L-Phe = L-phenylalanine zwitterion
  trans-cinnamate = trans-cinnamic acid
  Homologues of phenylalanine ammonia-lyase (LOC_OS04G43760.1) = any of PAL1, PAL3, PAL4, PAL2
Follows, from another pathway: aromatic amino acid transferase (in Phenylalanine biosynthesis I)
Followed by: step 2

2. Trans-cinnamate 4-monooxygenase
Inputs: trans-cinnamate + O2 + NADPH + H+
Outputs: H2O + NADP+ + 4-coumarate
Takes place in: cytosol
Catalysed by: C4H, trans-cinnamate 4-monooxygenase activity (EC 1.14.14.91)
Where:
  4-coumarate = trans-4-coumaric acid

Genes (5): C4H, PAL1, PAL2, PAL3, PAL4